L-arginine biosynthesis in Avibacterium avium

Class: Amino-acid biosynthesis. Proteins placed by automatic annotation (unreviewed entries).

Sub-pathway: N(2)-acetyl-L-ornithine from L-glutamate
Step 1 of 4: amino-acid N-acetyltransferase (EC 2.3.1.1). Genes: argA (NCTC11297_01343, A0A379ARJ2)
  L-glutamate + acetyl-CoA = N-acetyl-L-glutamate + CoA + H(+) [RHEA:24292]
Step 2 of 4: acetylglutamate kinase (EC 2.7.2.8). Genes: argB (NCTC11297_01173, A0A379ARD7)
  N-acetyl-L-glutamate + ATP = N-acetyl-L-glutamyl 5-phosphate + ADP [RHEA:14629]
Step 3 of 4: N-acetyl-gamma-glutamyl-phosphate reductase (EC 1.2.1.38). Genes: argC (NCTC11297_01174, A0A379ARY7)
  N-acetyl-L-glutamate 5-semialdehyde + phosphate + NADP(+) = N-acetyl-L-glutamyl 5-phosphate + NADPH + H(+) [RHEA:21588]
Step 4 of 4: acetylornithine transaminase (EC 2.6.1.11). Genes: argD (NCTC11297_01008, A0A379AQK7)
  N(2)-acetyl-L-ornithine + 2-oxoglutarate = N-acetyl-L-glutamate 5-semialdehyde + L-glutamate [RHEA:18049]

Sub-pathway: carbamoyl phosphate from bicarbonate
Step 1 of 1: carbamoyl-phosphate synthase (glutamine-hydrolyzing) (EC 6.3.5.5). Genes: carA (NCTC11297_00496, A0A379AQA4)
  hydrogencarbonate + L-glutamine + 2 ATP + H2O = carbamoyl phosphate + L-glutamate + 2 ADP + phosphate + 2 H(+) [RHEA:18633]
  L-glutamine + H2O = L-glutamate + NH4(+) [RHEA:15889]
Step 1 of 1: carbamoyl-phosphate synthase (glutamine-hydrolyzing) (EC 6.3.5.5); carbamoyl-phosphate synthase (ammonia) (EC 6.3.4.16). Genes: carB_2 (NCTC11297_00495, A0A379API4)
  hydrogencarbonate + L-glutamine + 2 ATP + H2O = carbamoyl phosphate + L-glutamate + 2 ADP + phosphate + 2 H(+) [RHEA:18633]
  hydrogencarbonate + NH4(+) + 2 ATP = carbamoyl phosphate + 2 ADP + phosphate + 2 H(+) [RHEA:18029]

Sub-pathway: L-arginine from L-ornithine and carbamoyl phosphate
Step 2 of 3: argininosuccinate synthase (EC 6.3.4.5). Genes: argG (NCTC11297_01130, A0A379ASM6)
  L-citrulline + L-aspartate + ATP = 2-(N(omega)-L-arginino)succinate + AMP + diphosphate + H(+) [RHEA:10932]
Step 3 of 3: argininosuccinate lyase (EC 4.3.2.1). Genes: argH (NCTC11297_01172, A0A379ASS3)
  2-(N(omega)-L-arginino)succinate = fumarate + L-arginine [RHEA:24020]

Not placed at a step:
Other members. Genes: argR (NCTC11297_01422, A0A379ASV9)
